# Protein modification > glycosylation > N-linked glycosylation > dolichol-phosphate-linked oligosaccharide precursor assembly > alpha-1,6 mannosyltransferase (ALG12)

Organism: Oryza sativa Kitaake
Source: MapMan bin assignment (PLAZA 5.0)

Genes assigned to this bin (1):
- OsKitaake04g213400

Identifier: 18.1.1.4.6
Parent bin: Protein modification > glycosylation > N-linked glycosylation > dolichol-phosphate-linked oligosaccharide precursor assembly
